AGORA2 Subdoligranulum variabile DSM 15176: Glutamate metabolism
Organism: Subdoligranulum variabile DSM 15176
5 reactions and 18 genes.

- D-Glutamate <=> L-glutamate in the cytosol. glutamate racemase (EC 5.1.1.3), encoded by 411471.5.peg.5027 or 411471.5.peg.914.
- ATP + L-glutamate + Ammonium => ADP + L-glutamine + H+ + phosphate in the cytosol. Glutamine Synthetase (EC 6.3.1.2), encoded by 411471.5.peg.2016 or 411471.5.peg.2017 or 411471.5.peg.5423 or 411471.5.peg.5424.
- 2 L-glutamate + NADP+ <=> 2-Oxoglutarate + L-glutamine + H+ + NADPH in the cytosol. L-Glutamate:NADP+ oxidoreductase (transaminating) (EC 1.4.1.13), encoded by (411471.5.peg.1261 and 411471.5.peg.2227 and 411471.5.peg.2852 and 411471.5.peg.2964 and 411471.5.peg.3932 and 411471.5.peg.3933 and 411471.5.peg.498 and 411471.5.peg.499) or (411471.5.peg.2964 and 411471.5.peg.3932) or (411471.5.peg.3932 and 411471.5.peg.3933) or (411471.5.peg.3932 and 411471.5.peg.4334) or (411471.5.peg.3932 and 411471.5.peg.5165) or (411471.5.peg.4334 and 411471.5.peg.499) or (411471.5.peg.498 and 411471.5.peg.499) or (411471.5.peg.499 and 411471.5.peg.5165).
- L-glutamate + H2O + NADP+ <=> 2-Oxoglutarate + H+ + NADPH + Ammonium in the cytosol. glutamate dehydrogenase (NADP) (EC 1.4.1.4), encoded by 411471.5.peg.2389 or 411471.5.peg.3124.
- 2-Oxoglutarate + L-glutamine + H+ + NADPH => 2 L-glutamate + NADP+ in the cytosol. glutamate synthase (NADPH) (EC 1.4.1.13), encoded by (411471.5.peg.499 or 411471.5.peg.3932) and (411471.5.peg.1261 or 411471.5.peg.2227 or 411471.5.peg.2852 or 411471.5.peg.2964 or 411471.5.peg.3933 or 411471.5.peg.4334 or 411471.5.peg.498 or 411471.5.peg.5165).